Protein translocation > peroxisome > importomer translocation system
Schrenkiella parvula, MapMan bin assignment (PLAZA 5.0)

Identifier: 23.4.1
Parent bin: Protein translocation > peroxisome
Child terms with annotated genes: Protein translocation > peroxisome > importomer translocation system > cargo-receptor system (2); Protein translocation > peroxisome > importomer translocation system > cargo-receptor docking complex (2); Protein translocation > peroxisome > importomer translocation system > receptor monoubiquitination system (3); Protein translocation > peroxisome > importomer translocation system > receptor polyubiquitination system (2); Protein translocation > peroxisome > importomer translocation system > receptor export system (3)

Protein translocation > peroxisome > importomer translocation system > cargo-receptor system (2):
Sp6g18140, Sp1g25120

Protein translocation > peroxisome > importomer translocation system > cargo-receptor docking complex (2):
Sp3g06480, Sp2g25960

Protein translocation > peroxisome > importomer translocation system > receptor monoubiquitination system (3):
Sp3g03310 Sp3g19830 Sp2g21860

Protein translocation > peroxisome > importomer translocation system > receptor polyubiquitination system (2):
Sp4g07000 Sp5g35950

Protein translocation > peroxisome > importomer translocation system > receptor export system (3):
Sp1g01990 Sp3g08870 Sp6g34430
